MapMan bin: RNA biosynthesis > transcriptional regulation > AHL transcription factor superfamily > clade-A transcription factor (AHL)
Species: Daucus carota
Database: MapMan bin assignment (PLAZA 5.0)
Identifier: 15.5.8.1
Parent bin: RNA biosynthesis > transcriptional regulation > AHL transcription factor superfamily

Genes assigned to this bin (20):
DCAR_011725, DCAR_006794, DCAR_023019, DCAR_027290, DCAR_008276, DCAR_023049, DCAR_009798, DCAR_029549, DCAR_013946, DCAR_008563, DCAR_024236, DCAR_008444, DCAR_030733, DCAR_025115, DCAR_023050, DCAR_017615, DCAR_020018, DCAR_009569, DCAR_006873, DCAR_000866
